Porphyrin metabolism in Salmo salar
Subsystem of 8030 (GEMsforTrophicLevels), a genome-scale metabolic model of Salmo salar. It holds 22 reactions and 46 genes.

1. HMR_4657, EC 2.3.1.37
   2-amino-3-oxoadipate + H+ → 5-aminolevulinate + CO2  (mitochondria)
   Genes: ENSSSAG00000036866 or LOC106566749 or LOC106583798 or LOC106566237 or LOC106572153 or LOC106562089 or LOC106587181
   Evidence: PMID 7592562

2. HMR_4744, EC 4.2.1.24
   2 5-aminolevulinate → H+ + 2 H2O + porphobilinogen  (cytosol)
   Genes: LOC106563307 or alad
   Evidence: PMID 15144063, 2394940

3. HMR_4746, EC 2.5.1.61
   H2O + 4 porphobilinogen → 4 H+ + hydroxymethylbilane + 4 NH3  (cytosol)
   Genes: hmbsa or ENSSSAG00000069571
   Evidence: PMID 1418238

4. HMR_4748, EC 4.2.1.75
   hydroxymethylbilane → H2O + uroporphyrinogen III  (cytosol)
   Genes: uros or ENSSSAG00000058996 or LOC106613861
   Evidence: PMID 3138984, 6466301, 7092213

5. HMR_4750, EC 4.1.1.37
   4 H+ + uroporphyrinogen III → 4 CO2 + coproporphyrinogen III  (cytosol)
   Genes: dcup or LOC106569255

6. HMR_4752, EC 1.3.3.3
   coproporphyrinogen III + 2 H+ + O2 → 2 CO2 + 2 H2O + protoporphyrinogen IX  (cytosol)
   Genes: cpox or ENSSSAG00000074907
   Evidence: PMID 11248690, 16176984, 16239244

7. HMR_4757, EC 1.3.3.4
   3 O2 + protoporphyrinogen IX → 3 H2O2 + protoporphyrin  (cytosol)
   Genes: ppox or LOC106605668

8. HMR_4770
   coproporphyrin III + 6 H+ ⇌ coproporphyrinogen III  (cytosol)
   Evidence: PMID 11281297

9. HMR_4768
   6 H+ + uroporphyrin III ⇌ uroporphyrinogen III  (cytosol)
   Evidence: PMID 11281297

10. HMR_4769
   6 H+ + uroporphyrin I ⇌ uroporphyrinogen III  (cytosol)
   Evidence: PMID 11281297

11. HMR 4771
   H2O + uroporphyrinogen I ⇌ hydroxymethylbilane  (cytosol)

12. HMR_4755, EC 1.3.3.4
   3 O2 + protoporphyrinogen IX → 3 H2O2 + protoporphyrin  (mitochondria)
   Genes: ppox or LOC106605668
   Evidence: PMID 14535846, 16621625, 9578577

13. HMR_4758, EC 4.99.1.1
   Fe2+ [mitochondria] + protoporphyrin [mitochondria] → 2 H+ [cytosol] + heme [mitochondria]
   Genes: fech
   Evidence: PMID 11175906, 11215517, 11853551, 11947230, 1624416, 182145, 2310748, 3196293, 3702737, 406931, 6425295, 7309736, 8818224, 9712849, 9808757

14. HMR_4762, EC 4.4.1.17
   apocytochrome-C + heme → cytochrome-C  (mitochondria)
   Genes: ENSSSAG00000008866 or LOC106599140 or ENSSSAG00000064247

15. Uroporphyrinogen Decarboxylase, EC 4.1.1.37
   4 H+ + uroporphyrinogen I → 4 CO2 + coproporphyrinogen I  (cytosol)
   Genes: dcup or LOC106569255
   Evidence: PMID 17360334

16. HMR_4773
   coproporphyrin I + 6 H+ ⇌ coproporphyrinogen I  (cytosol)
   Evidence: PMID 11281297

17. HMR_3991, EC 1.16.3.1
   4 Fe2+ + 4 H+ + O2 → 4 Fe3+ + 2 H2O  (extracellular)
   Genes: LOC106560592 or cp or ENSSSAG00000045375 or ENSSSAG00000047836 or ENSSSAG00000047864 or LOC106584527 or zgc:56095 or LOC106583958 or LOC106561011
   Evidence: PMID 16405854, 2154449, 9162052, 9722559

18. HMR_6395, EC 1.-.-.-
   ascorbate + 2 Fe3+ → dehydroascorbic acid + 2 Fe2+ + 2 H+  (extracellular)
   Genes: ENSSSAG00000068036

19. HMR_4763, EC 1.14.99.3
   3 FADH2 + 2 H+ + hemoglobin + 3 O2 → biliverdin + CO + 3 FAD + Fe3+ + globin + 3 H2O  (cytosol)
   Genes: LOC106590030 or ENSSSAG00000003620 or hmox2a or LOC106607056 or LOC106590330 or ENSSSAG00000039826 or LOC106606500 or LOC106601306

20. HMR_4764, EC 1.3.1.24
   biliverdin + H+ + NADH → bilirubin + NAD+  (cytosol)
   Genes: LOC106612705 or ENSSSAG00000047332 or LOC106569211 or LOC106580739

21. HMR_8634, EC 1.5.1.30, 1.3.1.24
   biliverdin + H+ + NADPH → bilirubin + NADP+  (cytosol)
   Genes: LOC106612705 or ENSSSAG00000047332 or LOC106569211 or LOC106580739

22. HMR_9717
   globin + heme → hemoglobin  (cytosol)

Genes: LOC106560592, cp, ENSSSAG00000045375, ENSSSAG00000047836, ENSSSAG00000047864, LOC106584527, zgc:56095, LOC106583958, LOC106561011, ENSSSAG00000036866, LOC106566749, LOC106583798, LOC106566237, LOC106572153, LOC106562089, LOC106587181, LOC106563307, alad, hmbsa, ENSSSAG00000069571, uros, ENSSSAG00000058996, LOC106613861, dcup, LOC106569255, cpox, ENSSSAG00000074907, ppox, LOC106605668, fech, ENSSSAG00000008866, LOC106599140, ENSSSAG00000064247, LOC106590030, ENSSSAG00000003620, hmox2a, LOC106607056, LOC106590330, ENSSSAG00000039826, LOC106606500, LOC106601306, LOC106612705, ENSSSAG00000047332, LOC106569211, LOC106580739, ENSSSAG00000068036